Pathway: Biosynthesis of various plant secondary metabolites - Photorhabdus akhurstii
KEGG pathway pakh00999
Organism: Photorhabdus akhurstii (Prokaryotes > Bacteria > Enterobacteria > Photorhabdus)
Projected from a reference pathway through KEGG orthologs, so not all of it need apply to this organism.
Class: Metabolism > Biosynthesis of other secondary metabolites

## Reactions
L-Methionine => S-Adenosyl-L-methionine. Orthophosphate + Diphosphate + S-Adenosyl-L-methionine <=> ATP + L-Methionine + H2O (R00177, EC 2.5.1.6). Catalysed by S-adenosylmethionine synthetase: B0X70_18555.
3-Dehydroshikimate => 3,5-Dehydroshikimate. 3-Dehydroshikimate + NADP+ <=> 3,5-Dehydroshikimate + NADPH + H+ (R12885, EC 1.1.1.25). Catalysed by shikimate dehydrogenase: B0X70_23745.
